Tricarboxylic acid cycle in Cylindrobasidium torrendii FP15055 ss-10

Class: Carbohydrate metabolism. Proteins placed by automatic annotation (unreviewed entries).

Sub-pathway: succinate from succinyl-CoA (ligase route)
Step 1 of 1: succinate--CoA ligase (ADP-forming) (EC 6.2.1.5). Genes: CYLTODRAFT_349151 (A0A0D7BJ93), CYLTODRAFT_419263 (A0A0D7BL90)
  succinate + ATP + CoA = succinyl-CoA + ADP + phosphate [RHEA:17661]

Sub-pathway: fumarate from succinate (eukaryal route)
Step 1 of 1: succinate dehydrogenase (EC 1.3.5.1). Genes: CYLTODRAFT_419629 (A0A0D7BLQ7), CYLTODRAFT_434822 (A0A0D7BRQ6)
  a quinone + succinate = fumarate + a quinol [RHEA:40523]
